EMBL GEMs Hymenobacter gelipurpurascens DSM 11116: Carbohydrates and related molecules
Organism: Hymenobacter gelipurpurascens DSM 11116
5 reactions and 3 genes.
The model file names no subsystems; reactions are grouped by the subsystem or pathway that their identifiers have in BiGG, VMH, KEGG or MetaCyc, so a group may be only a fragment of its pathway.

- H2O + NAD+ + Propanal => 2 H+ + NADH + Propionate (n-C3:0) in the cytosol. Aldehyde dehydrogenase  propanal  NAD, encoded by WP_088844514.1.
- L-Arabinose + H+ + NADPH <=> NADP+ + L Arabinitol in the cytosol. Arabinose reductase (EC 1.1.1.2, 1.1.1.21), encoded by WP_088842503.1.
- H2O + Formamide => Formate + Ammonium in the cytosol. FORAMD (EC 3.5.1.49), no gene assigned.
- ATP + 2-Inosose => ADP + Dihydroxyacetone phosphate + 2 H+ + Malonate semialdehyde in the cytosol. Inositol catabolic reactions  lumped, no gene assigned.
- 3 H2O + Alpha L Arabinan => 3 L-Arabinose in the extracellular space. Alpha N arabinofuranosidase, encoded by WP_088841764.1.